Tetrahydrobiopterin biosynthesis in Geotrypetes seraphini

Class: Cofactor biosynthesis. Proteins placed by automatic annotation (unreviewed entries).

Other members. Genes: PTS (A0A6P8PRV2)
